Sphingolipid metabolism - Ruminococcus albus
KEGG pathway ral00600
Organism: Ruminococcus albus (Prokaryotes > Bacteria > Clostridia > Ruminococcus)
Genes are placed on KEGG's reference pathway by orthology. The organism may not use every step.
Class: Metabolism > Lipid metabolism

Reactions
- Digalactosylceramide => Galactosylceramide. Digalactosylceramide + H2O <=> Galactosylceramide + D-Galactose (R04019, EC 3.2.1.22). Catalysed by alpha-galactosidase: Rumal_0146, Rumal_0597, Rumal_1008, Rumal_1055, Rumal_1567.
- Lactosylceramide => Glucosylceramide. Lactosylceramide + H2O <=> Glucosylceramide + D-Galactose (R03355, EC 3.2.1.23). Catalysed by beta-galactosidase: Rumal_0208, Rumal_2779.
- alpha-D-Galactosyl-(1->4)-beta-D-galactosyl-(1->4)-beta-D-glucosyl-(1<->1)-ceramide => Lactosylceramide. alpha-D-Galactosyl-(1->4)-beta-D-galactosyl-(1->4)-beta-D-glucosyl-(1<->1)-ceramide + H2O <=> D-Galactose + Lactosylceramide (R03618, EC 3.2.1.22). Catalysed by alpha-galactosidase: Rumal_0146, Rumal_0597, Rumal_1008, Rumal_1055, Rumal_1567.

Compounds on the reference map, across all species
L-Serine; Palmitoyl-CoA; N-Acylsphingosine; Sphingosine; Ethanolamine phosphate; Sphingomyelin; Sphinganine; Sphinganine 1-phosphate; Glucosylceramide; Lactosylceramide; Psychosine; Galactosylceramide; 3-Dehydrosphinganine; Ceramide 1-phosphate; D-Glucosylsphingosine; Globoside; Lactosylceramide sulfate; Sphingosyl-phosphocholine; GM3; alpha-D-Galactosyl-(1->4)-beta-D-galactosyl-(1->4)-beta-D-glucosyl-(1<->1)-ceramide; N-Acetyl-D-galactosaminyl-(N-acetylneuraminyl)-D-galactosyl-D-glucosylceramide; D-Galactosyl-N-acetyl-D-galactosaminyl-(N-acetylneuraminyl)-D-galactosyl-D-glucosylceramide; Ceramide 2-aminoethylphosphonate; Ceramide phosphoethanolamine; Sphingosine 1-phosphate; Sulfatide; Digalactosylceramide; Digalactosylceramide sulfate; GM4; GA2; GA1; Dihydroceramide; Phytosphingosine; Phytoceramide; Gangliotriaosylceramide-II3 sulfate

Related pathways
- Glycine, serine and threonine metabolism
